Pathway: One carbon pool by folate - Agelaius tricolor (tricolored blackbird)
KEGG pathway atrc00670
Organism: Agelaius tricolor (tricolored blackbird) (Eukaryotes > Animals > Birds > Passeriformes)
Projected from a reference pathway through KEGG orthologs, so not all of it need apply to this organism.
Only part of this genome's gene assignments is listed here.
Class: Metabolism > Metabolism of cofactors and vitamins

## C1-unit interconversion, eukaryotes (module M00141, complete in this genome)
Step 1: Tetrahydrofolate <=> 5,10-Methylenetetrahydrofolate. 5,10-Methylenetetrahydrofolate + Glycine + H2O <=> Tetrahydrofolate + L-Serine (R00945, EC 2.1.2.1). Catalysed by glycine hydroxymethyltransferase: SHMT1 (139597991), SHMT2 (139604809).
Step 2: 5,10-Methylenetetrahydrofolate <=> 5,10-Methenyltetrahydrofolate. 5,10-Methylenetetrahydrofolate + NADP+ <=> 5,10-Methenyltetrahydrofolate + NADPH (R01220, EC 1.5.1.5). Catalysed by methylenetetrahydrofolate dehydrogenase (NADP+) / methenyltetrahydrofolate cyclohydrolase / formyltetrahydrofolate synthetase: MTHFD1 (139589697). Alternatively: 5,10-Methylenetetrahydrofolate + NAD+ <=> 5,10-Methenyltetrahydrofolate + NADH (R01218, EC 1.5.1.15). Catalysed by methylenetetrahydrofolate dehydrogenase(NAD+) / 5,10-methenyltetrahydrofolate cyclohydrolase: MTHFD2 (139585168), 139592038.
Step 3: 5,10-Methenyltetrahydrofolate <=> 10-Formyltetrahydrofolate. 5,10-Methenyltetrahydrofolate + H2O <=> 10-Formyltetrahydrofolate + H+ (R01655, EC 3.5.4.9). Catalysed by methylenetetrahydrofolate dehydrogenase (NADP+) / methenyltetrahydrofolate cyclohydrolase / formyltetrahydrofolate synthetase: MTHFD1; methylenetetrahydrofolate dehydrogenase(NAD+) / 5,10-methenyltetrahydrofolate cyclohydrolase: MTHFD2, 139592038.
Step 4: 10-Formyltetrahydrofolate <=> Tetrahydrofolate. Tetrahydrofolate + Formate + ATP <=> ADP + Orthophosphate + 10-Formyltetrahydrofolate (R00943, EC 6.3.4.3). Catalysed by methylenetetrahydrofolate dehydrogenase (NADP+) / methenyltetrahydrofolate cyclohydrolase / formyltetrahydrofolate synthetase: MTHFD1; monofunctional C1-tetrahydrofolate synthase, mitochondrial: MTHFD1L (139594048).

## Methionine degradation (module M00035, complete in this genome)
Step 1: L-Methionine => S-Adenosyl-L-methionine. Orthophosphate + Diphosphate + S-Adenosyl-L-methionine <=> ATP + L-Methionine + H2O (R00177, EC 2.5.1.6). Catalysed by S-adenosylmethionine synthetase: MAT2A (139585219), MAT1A (139595503), MAT2B (139597626).
Step 2: S-Adenosyl-L-methionine => S-Adenosyl-L-homocysteine. S-Adenosyl-L-methionine + DNA cytosine <=> S-Adenosyl-L-homocysteine + 5-Methylcytosine in DNA (R04858, EC 2.1.1.37). Catalysed by DNA (cytosine-5)-methyltransferase 1: DNMT1 (139585726); DNA (cytosine-5)-methyltransferase 3: DNMT3A (139584864).
Step 3: S-Adenosyl-L-homocysteine => L-Homocysteine. S-Adenosyl-L-homocysteine + H2O <=> Adenosine + L-Homocysteine (R00192, EC 3.13.2.1). Catalysed by adenosylhomocysteinase: AHCYL2 (139588629), AHCY (139599447), AHCYL1 (139601392).
Step 4: L-Serine + L-Homocysteine => L-Cystathionine. L-Serine + L-Homocysteine <=> L-Cystathionine + H2O (R01290, EC 4.2.1.22). Catalysed by cystathionine beta-synthase: 139591905.

## Betaine biosynthesis, choline => betaine (module M00555, complete in this genome)
Step 1: Choline => Betaine aldehyde. Choline + Acceptor <=> Betaine aldehyde + Reduced acceptor (R01025, EC 1.1.99.1). Catalysed by choline dehydrogenase: CHDH (139595926).
Step 2: Betaine aldehyde => Betaine. Betaine aldehyde + NAD+ + H2O <=> Betaine + NADH + 2 H+ (R02565, EC 1.2.1.8). Catalysed by aldehyde dehydrogenase family 7 member A1: ALDH7A1 (139588751). Alternatively: Betaine aldehyde + NADP+ + H2O <=> Betaine + NADPH + 2 H+ (R02566, EC 1.2.1.8). Catalysed by aldehyde dehydrogenase family 7 member A1: ALDH7A1.

## Betaine metabolism, animals, betaine => glycine (module M00974, complete in this genome)
Step 1: Betaine => N,N-Dimethylglycine. Betaine + L-Homocysteine <=> N,N-Dimethylglycine + L-Methionine (R02821, EC 2.1.1.5). Catalysed by betaine-homocysteine S-methyltransferase: 139589136.
Step 2: N,N-Dimethylglycine => Sarcosine. N,N-Dimethylglycine + Tetrahydrofolate + Electron-transferring flavoprotein <=> Sarcosine + 5,10-Methylenetetrahydrofolate + Reduced electron-transferring flavoprotein (R01565, EC 1.5.8.4). Catalysed by dimethylglycine dehydrogenase: DMGDH (139589134).
Step 3: Sarcosine => Glycine. Sarcosine + Tetrahydrofolate + Electron-transferring flavoprotein <=> Glycine + 5,10-Methylenetetrahydrofolate + Reduced electron-transferring flavoprotein (R00611, EC 1.5.8.3). Catalysed by sarcosine dehydrogenase: SARDH (139603340).

## Further reactions
* L-Cystathionine => L-Cysteine. L-Cystathionine + H2O <=> L-Cysteine + Ammonia + 2-Oxobutanoate (R01001, EC 4.4.1.1). Catalysed by cystathionine gamma-lyase: 139594606.
* 5-Methyltetrahydrofolate <=> Tetrahydrofolate. 5-Methyltetrahydrofolate + L-Homocysteine <=> Tetrahydrofolate + L-Methionine (R00946, EC 2.1.1.13). Catalysed by 5-methyltetrahydrofolate--homocysteine methyltransferase: MTR (139592549).
* Tetrahydrofolate <=> 5,10-Methylenetetrahydrofolate. [Protein]-S8-aminomethyldihydrolipoyllysine + Tetrahydrofolate <=> Dihydrolipoylprotein + 5,10-Methylenetetrahydrofolate + Ammonia (R04125, EC 2.1.2.10). Catalysed by glycine cleavage system T protein (aminomethyltransferase): AMT (139596024).
* 5,10-Methylenetetrahydrofolate => 5-Methyltetrahydrofolate. 5-Methyltetrahydrofolate + NADP+ <=> 5,10-Methylenetetrahydrofolate + NADPH + H+ (R01224, EC 1.5.1.53). Catalysed by methylenetetrahydrofolate reductase (NADPH): MTHFR (139600792).
* 5,10-Methylenetetrahydrofolate <=> Dihydrofolate. dUMP + 5,10-Methylenetetrahydrofolate <=> Dihydrofolate + dTMP (R02101, EC 2.1.1.45). Catalysed by thymidylate synthase: TYMS (139585315).
* Dihydrofolate <=> Tetrahydrofolate. Tetrahydrofolate + NAD+ <=> Dihydrofolate + NADH + H+ (R00936, EC 1.5.1.3). Catalysed by dihydrofolate reductase: DHFR (139604133).
* Dihydrofolate <=> Tetrahydrofolate. Tetrahydrofolate + NADP+ <=> Dihydrofolate + NADPH + H+ (R00939, EC 1.5.1.3). Catalysed by dihydrofolate reductase: DHFR.
* 5,10-Methenyltetrahydrofolate => Folinic acid. Folinic acid <=> 5,10-Methenyltetrahydrofolate + H2O (R02300, EC 2.1.2.10). Catalysed by glycine cleavage system T protein (aminomethyltransferase): AMT.
* Folinic acid => 5,10-Methenyltetrahydrofolate. ATP + Folinic acid + H+ <=> ADP + Orthophosphate + 5,10-Methenyltetrahydrofolate (R02301, EC 6.3.3.2). Catalysed by 5-formyltetrahydrofolate cyclo-ligase: MTHFS (139596801).
* 5,10-Methenyltetrahydrofolate => Tetrahydrofolate. 5'-Phosphoribosylglycinamide + 5,10-Methenyltetrahydrofolate + H2O <=> 5'-Phosphoribosyl-N-formylglycinamide + Tetrahydrofolate (R04326, EC 2.1.2.2). Catalysed by phosphoribosylamine--glycine ligase / phosphoribosylglycinamide formyltransferase / phosphoribosylformylglycinamidine cyclo-ligase: GART (139591482), 139591888.
* 10-Formyltetrahydrofolate => Tetrahydrofolate. 10-Formyltetrahydrofolate + NADP+ + H2O <=> Tetrahydrofolate + CO2 + NADPH + H+ (R00941, EC 1.5.1.6). Catalysed by formyltetrahydrofolate dehydrogenase: ALDH1L2 (139587934).
* 10-Formyltetrahydrofolate <=> Tetrahydrofolate. 10-Formyltetrahydrofolate + 5'-Phosphoribosylglycinamide <=> Tetrahydrofolate + 5'-Phosphoribosyl-N-formylglycinamide (R04325, EC 2.1.2.2). Catalysed by phosphoribosylamine--glycine ligase / phosphoribosylglycinamide formyltransferase / phosphoribosylformylglycinamidine cyclo-ligase: GART, 139591888.
* 10-Formyltetrahydrofolate <=> Tetrahydrofolate. 10-Formyltetrahydrofolate + 1-(5'-Phosphoribosyl)-5-amino-4-imidazolecarboxamide <=> Tetrahydrofolate + 1-(5'-Phosphoribosyl)-5-formamido-4-imidazolecarboxamide (R04560, EC 2.1.2.3). Catalysed by phosphoribosylaminoimidazolecarboxamide formyltransferase / IMP cyclohydrolase: ATIC (139593470).
* Glycine + S-Adenosyl-L-methionine => Sarcosine + S-Adenosyl-L-homocysteine. S-Adenosyl-L-methionine + Glycine <=> S-Adenosyl-L-homocysteine + Sarcosine (R00367, EC 2.1.1.20). Catalysed by glycine N-methyltransferase: GNMT (139586163).
* Folate => Tetrahydrofolate. Tetrahydrofolate + 2 NAD+ <=> Folate + 2 NADH + 2 H+ (R00937, EC 1.5.1.3). Catalysed by dihydrofolate reductase: DHFR.
* Folate => Tetrahydrofolate. Tetrahydrofolate + 2 NADP+ <=> Folate + 2 NADPH + 2 H+ (R00940, EC 1.5.1.3). Catalysed by dihydrofolate reductase: DHFR.
* Folate <=> Dihydrofolate. Dihydrofolate + NAD+ <=> Folate + NADH + H+ (R02235, EC 1.5.1.3). Catalysed by dihydrofolate reductase: DHFR.
* Folate <=> Dihydrofolate. Dihydrofolate + NADP+ <=> Folate + NADPH + H+ (R02236, EC 1.5.1.3). Catalysed by dihydrofolate reductase: DHFR.

## Other genes on the map
* GLDC (139589039): glycine cleavage system P protein (glycine dehydrogenase) [K00281; EC 1.4.4.2]
* DLD (139588477): dihydrolipoyl dehydrogenase [K00382; EC 1.8.1.4]
* GCSH (139596434): glycine cleavage system H protein [K02437]

## Modules complete in this genome
* Methionine degradation (M00035)
* C1-unit interconversion, eukaryotes (M00141)
* Cysteine biosynthesis, homocysteine + serine => cysteine (M00338)
* Betaine biosynthesis, choline => betaine (M00555)
* Glycine cleavage system (M00621)
* Betaine metabolism, animals, betaine => glycine (M00974)
